# mitochondria fission pathway

Organism: Chlorocebus sabaeus
Source: Rat Genome Database Pathway Ontology annotations
Evidence codes: ISO sequence orthology

The events leading to fission of mitochondria. Fission allows mitochondria to divide and grow and also to isolate and remove defective organelles.

Genes annotated directly (8):
- DNM1L (dynamin 1L): ISO PMID:21683788
- FIS1 (fission, mitochondrial 1): ISO PMID:21683788
- GDAP1 (ganglioside induced differentiation associated protein 1): ISO PMID:21683788
- MFF (mitochondrial fission factor): ISO PMID:21683788
- MIEF1 (mitochondrial elongation factor 1): ISO PMID:21683788
- MIEF2 (mitochondrial elongation factor 2): ISO PMID:21683788
- MTFP1 (mitochondrial fission process 1): ISO PMID:21683788
- SH3GLB1 (SH3 domain containing GRB2 like, endophilin B1): ISO PMID:21683788

Identifier: PW:0001998
Parent terms: part of mitochondria dynamics pathway
